Lipid IV(A) biosynthesis in Photobacterium proteolyticum

Class: Glycolipid biosynthesis. Proteins placed by automatic annotation (unreviewed entries).

Sub-pathway: lipid IV(A) from (3R)-3-hydroxytetradecanoyl-[acyl-carrier-protein] and UDP-N-acetyl-alpha-D-glucosamine
Step 1 of 6: acyl-[acyl-carrier-protein]--UDP-N-acetylglucosamine O-acyltransferase (EC 2.3.1.129). Genes: lpxA (BIT28_17565, A0A1Q9GWA3)
  a (3R)-hydroxyacyl-[ACP] + UDP-N-acetyl-alpha-D-glucosamine = a UDP-3-O-[(3R)-3-hydroxyacyl]-N-acetyl-alpha-D-glucosamine + holo-[ACP] [RHEA:67812]
Step 2 of 6: UDP-3-O-acyl-N-acetylglucosamine deacetylase (EC 3.5.1.108). Genes: lpxC (BIT28_16850, A0A1Q9GYX8)
  a UDP-3-O-[(3R)-3-hydroxyacyl]-N-acetyl-alpha-D-glucosamine + H2O = a UDP-3-O-[(3R)-3-hydroxyacyl]-alpha-D-glucosamine + acetate [RHEA:67816]
Step 4 of 6: UDP-2,3-diacylglucosamine diphosphatase (EC 3.6.1.54). Genes: lpxH (BIT28_20775, A0A1Q9G638)
  UDP-2-N,3-O-bis[(3R)-3-hydroxytetradecanoyl]-alpha-D-glucosamine + H2O = 2-N,3-O-bis[(3R)-3-hydroxytetradecanoyl]-alpha-D-glucosaminyl 1-phosphate + UMP + 2 H(+) [RHEA:25213]
Step 6 of 6: tetraacyldisaccharide 4'-kinase (EC 2.7.1.130). Genes: lpxK (BIT28_21930, A0A1Q9GG66)
  a lipid A disaccharide + ATP = a lipid IVA + ADP + H(+) [RHEA:67840]
